Cobalamin transport and metabolism - Stenotrophomonas sp. KCTC 12332
KEGG pathway stek04980
Organism: Stenotrophomonas sp. KCTC 12332 (Prokaryotes > Bacteria > other Gammaproteobacteria > Stenotrophomonas)
The steps and any description are KEGG's general ones. This genome's genes are matched to them by orthology.
Class: Organismal Systems > Digestive system

Interactions and regulation (reference wiring, genes placed by orthology)
  Key: -> activation, -| inhibition, => induced expression, =| repressed expression, --- binding, -+- dissociation, ..> indirect effect, -/- lost interaction, ... state change.
  AXG53_13980 [MMAB] -> Cob(II)alamin (binding/association)

Genes
  AXG53_13980: cobalamin adenosyltransferase [K00798; EC 2.5.1.17]
  AXG53_01370: 5-methyltetrahydrofolate--homocysteine methyltransferase [K00548; EC 2.1.1.13]
  AXG53_01380: methionine synthase [K00548; EC 2.1.1.13]
